A KEGG organism pathway
Organism: Paramisgurnus dabryanus (large-scale loach) (Eukaryotes > Animals > Fishes > Cypriniformes)
The steps and any description are KEGG's general ones. This genome's genes are matched to them by orthology.

Interactions and regulation (reference wiring, genes placed by orthology)
- L-Leucine inhibits sesn2.
- sesn2 inhibits mios group (mios, seh1l, wdr24, wdr59, sec13, 135728097 [SEH1]).
- mios group inhibits depdc5/nprl2/nprl3.
- depdc5/nprl2/nprl3 inhibits rraga.
- rraga binds rragd/rragcb/rragca.
- L-Arginine inhibits castor1.
- castor1 inhibits mios group.
- castor1 binds castor2.
- slc7a5 binds slc3a2b/135750804 [SLC3A2]/135750848 [SLC3A2].
- AMP activates prkaa2/prkaa1.
- prkaa2/prkaa1 activates the complex of tsc1b/tsc1a/tsc2 + tbc1d7 by phosphorylation.
- prkaa2/prkaa1 inhibits mtor by phosphorylation.
- The complex of tsc1b/tsc1a/tsc2 + tbc1d7 inhibits rheb.
- rheb activates mtor.
- mtor binds mlst8, telo2, rptor/135717803 [RAPTOR] and tti1.
- mtor activates clip1b/clip1a, grb10b/grb10a, lpin1b group (lpin1b, lpin2, lpin1a, 135783226 [LPIN]) and rps6kb1a/rps6kb1b/135739473 [RPS6KB] by phosphorylation.
- mtor inhibits ulk1b/ulk1a/ulk2 and eif4ebp1 by phosphorylation.
- telo2 binds tti1.
- eif4ebp1 inhibits eif4ea group (eif4ea, eif4e2rs1, eif4e1b, eif4eb, eif4e1c).
- rps6kb1a/rps6kb1b/135739473 [RPS6KB] activates eif4bb/eif4ba by phosphorylation.
- The complex of stk11 + strada/stradb + cab39l1 group (cab39l1, cab39, 135746817 [CAB39], 135785854 [CAB39]) activates prkaa2/prkaa1 by phosphorylation.
- slc38a9 activates lamtor1 group (lamtor1, lamtor2, lamtor3, lamtor4).
- lamtor1 group activates the complex of rraga + rragd/rragcb/rragca.
- The complex of rraga + rragd/rragcb/rragca activates mtor.
- atp6v1aa group (atp6v1aa, atp6v1ab, atp6v1b2b, atp6v1c2, atp6v1c1b, atp6v1c1a, atp6v1d, atp6v1e1b, atp6v1e1a, atp6v1f, atp6v1g1, atp6v1h, 135787445 [ATPeV1B], 135778301 [ATPeV1C]) activates lamtor1 group.
- fnip1/fnip2 binds flcn.
- The complex of flcn + fnip1/fnip2 activates the complex of rraga + rragd/rragcb/rragca.
- skp2 inhibits rraga by ubiquitination.
- rnf152 inhibits rraga by ubiquitination.
- wnt1 group (wnt1, wnt2bb, wnt2ba, wnt2, wnt4, wnt4b, wnt5b, wnt6a, wnt6b, wnt7aa, wnt7ba, wnt7bb, wnt8-2, wnt9b, wnt9a, wnt10a, wnt10b, wnt11, wnt11f2, wnt16) activates the complex of fzd7a group (fzd7a, fzd7b, fzd1, fzd2, fzd3b, fzd3a, fzd4, fzd5, fzd8b, fzd8a, fzd6, fzd10, fzd9b, fzd9a) + lrp6/lrp5.
- The complex of fzd7a group + lrp6/lrp5 activates dvl1b group (dvl1b, dvl3a, dvl2, dvl3b, dvl1a).
- dvl1b group inhibits gsk3ba/gsk3bb.
- gsk3ba/gsk3bb activates the complex of tsc1b/tsc1a/tsc2 + tbc1d7 by phosphorylation.
- tnfa activates tnfrsf1a.
- tnfrsf1a activates ikbkb.
- ikbkb inhibits the complex of tsc1b/tsc1a/tsc2 + tbc1d7 by phosphorylation.
- fzd7a group binds lrp6/lrp5.
- ddit4 activates the complex of tsc1b/tsc1a/tsc2 + tbc1d7.
- deptor/135718901 [DEPTOR] inhibits mtor.
- ptenb/ptena inhibits Phosphatidylinositol-3,4,5-trisphosphate by phosphorylation.
- Phosphatidylinositol-3,4,5-trisphosphate activates pdpk1a/pdpk1b.
- pdpk1a/pdpk1b activates akt2 group (akt2, akt1, akt2l, akt3b, akt3a, 135745428 [AKT]) by phosphorylation.
- akt2 group activates chuk.
- akt2 group inhibits akt1s1 and the complex of tsc1b/tsc1a/tsc2 + tbc1d7 by phosphorylation.
- akt1s1 inhibits rptor/135717803 [RAPTOR] and mtor.
- chuk activates mtor by phosphorylation.
- mtor binds rictora/rictorb.
- mtor activates rhocb group (rhocb, rhoab, rhoaa, rhoca, 135721007 [RHOA], 135772923 [RHOA], 135775904 [RHOA]), prkcab group (prkcab, prkcba, prkcbb, prkcg) and sgk2b/sgk1/135783428 [SGK1] by phosphorylation.
- rictora/rictorb binds mapkap1 and prr5b group (prr5b, prr5a, prr5l, 135778721 [PRR5]).
- igf1/ins/135760253 [INS] activates igf1ra group (igf1ra, igf1rb, insrb, insra).
- igf1ra group activates grb2b and irs1.
- grb2b activates sos1/sos2.
- sos1/sos2 activates hrasb group (hrasb, hrasa, kras, nras, 135758593 [KRAS]).
- hrasb group activates braf/raf1b/raf1a.
- braf/raf1b/raf1a activates map2k1/map2k2a/map2k2b by phosphorylation.
- map2k1/map2k2a/map2k2b activates mapk1/mapk3 by phosphorylation.
- mapk1/mapk3 activates rps6ka2 group (rps6ka2, rps6ka3a, rps6ka3b, rps6ka1) by phosphorylation.
- mapk1/mapk3 inhibits the complex of tsc1b/tsc1a/tsc2 + tbc1d7 by phosphorylation.
- rps6ka2 group inhibits the complex of tsc1b/tsc1a/tsc2 + tbc1d7 by phosphorylation.
- irs1 activates pik3ca group (pik3ca, pik3cb, pik3cd, pik3r3b, pik3r2, pik3r1, 135764998 [PIK3CA_B_D]) by phosphorylation.
- pik3ca group activates Phosphatidylinositol-3,4,5-trisphosphate.
- pik3ca group activates mtor by phosphorylation.
- grb10b/grb10a inhibits igf1ra group.
- rps6kb1a/rps6kb1b/135739473 [RPS6KB] inhibits irs1 by phosphorylation.

Genes
- wnt2bb (135729461): wingless-type MMTV integration site family, member 2 [K00182]
- wnt2ba (135770057): wingless-type MMTV integration site family, member 2 [K00182]
- wnt2 (135773564): wingless-type MMTV integration site family, member 2 [K00182]
- wnt4 (135740693): wingless-type MMTV integration site family, member 4 [K00408]
- wnt4b (135788864): wingless-type MMTV integration site family, member 4 [K00408]
- wnt5b (135746999): wingless-type MMTV integration site family, member 5 [K00444]
- wnt6a (135718037): wingless-type MMTV integration site family, member 6 [K00445]
- wnt6b (135782487): wingless-type MMTV integration site family, member 6 [K00445]
- wnt7aa (135718862): wingless-type MMTV integration site family, member 7 [K00572]
- wnt7ba (135749986): wingless-type MMTV integration site family, member 7 [K00572]
- wnt7bb (135768179): wingless-type MMTV integration site family, member 7 [K00572]
- wnt8-2 (135757558): protein Wnt-8a ORF2 [K00714]
- pik3ca (135718769): phosphatidylinositol-4,5-bisphosphate 3-kinase catalytic subunit alpha/beta/delta [K00922; EC 2.7.1.153]
- 135764998: phosphatidylinositol-4,5-bisphosphate 3-kinase catalytic subunit alpha/beta/delta [K00922; EC 2.7.1.153]
- pik3cb (135771583): phosphatidylinositol-4,5-bisphosphate 3-kinase catalytic subunit alpha/beta/delta [K00922; EC 2.7.1.153]
- pik3cd (135775399): phosphatidylinositol-4,5-bisphosphate 3-kinase catalytic subunit alpha/beta/delta [K00922; EC 2.7.1.153]
- wnt9b (135737571): wingless-type MMTV integration site family, member 9 [K01064]
- wnt9a (135749176): wingless-type MMTV integration site family, member 9 [K01064]
- ptenb (135720441): (RefSeq) phosphatidylinositol 3,4,5-trisphosphate 3-phosphatase and dual-specificity protein phosphatase PTEN isoform X1 [K01110; EC 3.1.3.16, 3.1.3.48, 3.1.3.67]
- ptena (135727229): (RefSeq) phosphatase and tensin homolog A isoform X1 [K01110; EC 3.1.3.16, 3.1.3.48, 3.1.3.67]
- wnt10a (135731082): wingless-type MMTV integration site family, member 10 [K01357]
- wnt10b (135775446): wingless-type MMTV integration site family, member 10 [K01357]
- wnt11 (135741023): wingless-type MMTV integration site family, member 11 [K01384]
- wnt11f2 (135783058): wingless-type MMTV integration site family, member 11 [K01384]
- wnt16 (135775055): wingless-type MMTV integration site family, member 16 [K01558]
- atp6v1h (135766945): V-type H+-transporting ATPase subunit H [K02144]
- atp6v1aa (135732413): V-type H+-transporting ATPase subunit A [K02145; EC 7.1.2.2]
- atp6v1ab (135740118): V-type H+-transporting ATPase subunit A [K02145; EC 7.1.2.2]
- atp6v1b2b (135779688): (RefSeq) V-type proton ATPase subunit B, brain isoform [K02147]
- 135787445: V-type proton ATPase subunit B, brain isoform-like [K02147]
- atp6v1c2 (135749066): V-type H+-transporting ATPase subunit C [K02148]
- 135778301: V-type proton ATPase subunit C 1-B-like [K02148]
- atp6v1c1b (135782533): V-type H+-transporting ATPase subunit C [K02148]
- atp6v1c1a (135789252): V-type H+-transporting ATPase subunit C [K02148]
- atp6v1d (135738463): V-type H+-transporting ATPase subunit D [K02149]
- atp6v1e1b (135746974): V-type H+-transporting ATPase subunit E [K02150]
- atp6v1e1a (135758826): V-type H+-transporting ATPase subunit E [K02150]
- atp6v1f (135749803): V-type H+-transporting ATPase subunit F [K02151]
- atp6v1g1 (135774183): V-type H+-transporting ATPase subunit G [K02152]
- fzd2 (135768631): frizzled 2 [K02235]
- fzd3b (135735592): frizzled 3 [K02329]
- fzd3a (135738150): frizzled 3 [K02329]
- dvl1b (135718935): segment polarity protein dishevelled [K02353]
- dvl3a (135749856): segment polarity protein dishevelled [K02353]
- dvl2 (135750788): segment polarity protein dishevelled [K02353]
- dvl3b (135773339): segment polarity protein dishevelled [K02353]
- dvl1a (135775393): segment polarity protein dishevelled [K02353]
- fzd4 (135770688): frizzled 4 [K02354]
- fzd5 (135733250): frizzled 5/8 [K02375]
- fzd8b (135744250): frizzled 5/8 [K02375]
- fzd8a (135785337): frizzled 5/8 [K02375]
- fzd6 (135752181): frizzled 6 [K02376]
- fzd7a (135731112): frizzled 1/7 [K02432]
- fzd7b (135741565): frizzled 1/7 [K02432]
- fzd1 (135789268): frizzled 1/7 [K02432]
- pik3r3b (135746110): phosphoinositide-3-kinase regulatory subunit alpha/beta/delta [K02649]
- pik3r2 (135766830): phosphoinositide-3-kinase regulatory subunit alpha/beta/delta [K02649]
- pik3r1 (135774448): phosphoinositide-3-kinase regulatory subunit alpha/beta/delta [K02649]
- prkcab (135732058): classical protein kinase C alpha type [K02677; EC 2.7.11.13]
- hrasb (135778707): (RefSeq) HRas proto-oncogene, GTPase b [K02833]
- hrasa (135781640): (RefSeq) HRas proto-oncogene, GTPase a isoform X1 [K02833]
- fzd10 (135729583): frizzled 9/10 [K02842]
- fzd9b (135746407): frizzled 9/10 [K02842]
- fzd9a (135774426): frizzled 9/10 [K02842]
- lrp6 (135734526): low density lipoprotein receptor-related protein 5/6 [K03068]
- lrp5 (135781207): low density lipoprotein receptor-related protein 5/6 [K03068]
- gsk3ba (135782598): glycogen synthase kinase 3 beta [K03083; EC 2.7.11.26]
- gsk3bb (135785820): glycogen synthase kinase 3 beta [K03083; EC 2.7.11.26]
- sos1 (135740782): son of sevenless [K03099]
- sos2 (135786772): son of sevenless [K03099]
- tnfa (135783672): (RefSeq) tumor necrosis factor a (TNF superfamily, member 2) [K03156]
- tnfrsf1a (135743584): (RefSeq) tumor necrosis factor receptor superfamily member 1A [K03158]
- wnt1 (135775444): wingless-type MMTV integration site family, member 1 [K03209]
- eif4bb (135757840): translation initiation factor 4B [K03258]
- eif4ba (135775766): translation initiation factor 4B [K03258]
- eif4ea (135758855): translation initiation factor 4E [K03259]
- eif4e2rs1 (135765013): translation initiation factor 4E [K03259]
- eif4e1b (135774390): translation initiation factor 4E [K03259]
- eif4eb (135787228): translation initiation factor 4E [K03259]
- eif4e1c (135787294): translation initiation factor 4E [K03259]
- skp2 (135776279): F-box and leucine-rich repeat protein 1 (S-phase kinase-associated protein 2) [K03875]
- grb2b (135734003): growth factor receptor-bound protein 2 [K04364]
- braf (135779167): B-Raf proto-oncogene serine/threonine-protein kinase [K04365; EC 2.7.11.1]
- raf1b (135747342): RAF proto-oncogene serine/threonine-protein kinase [K04366; EC 2.7.11.1]
- raf1a (135775886): RAF proto-oncogene serine/threonine-protein kinase [K04366; EC 2.7.11.1]
- map2k1 (135769579): mitogen-activated protein kinase kinase 1 [K04368; EC 2.7.12.2]
- map2k2a (135728808): mitogen-activated protein kinase kinase 2 [K04369; EC 2.7.12.2]
- map2k2b (135757813): mitogen-activated protein kinase kinase 2 [K04369; EC 2.7.12.2]
- lamtor3 (135787221): ragulator complex protein LAMTOR3 [K04370]
- mapk1 (135732664): (RefSeq) mitogen-activated protein kinase 1 isoform X1 [K04371; EC 2.7.11.24]
- mapk3 (135758960): (RefSeq) mitogen-activated protein kinase 3 [K04371; EC 2.7.11.24]
- rps6ka2 (135732404): ribosomal protein S6 kinase alpha-1/2/3/6 [K04373; EC 2.7.11.1]
- rps6ka3a (135732435): ribosomal protein S6 kinase alpha-1/2/3/6 [K04373; EC 2.7.11.1]
- rps6ka3b (135740187): ribosomal protein S6 kinase alpha-1/2/3/6 [K04373; EC 2.7.11.1]
- rps6ka1 (135777944): ribosomal protein S6 kinase alpha-1/2/3/6 [K04373; EC 2.7.11.1]
- akt2 (135732910): RAC serine/threonine-protein kinase [K04456; EC 2.7.11.1]
- akt1 (135737310): RAC serine/threonine-protein kinase [K04456; EC 2.7.11.1]
- 135745428: RAC serine/threonine-protein kinase [K04456; EC 2.7.11.1]
- akt2l (135746151): RAC serine/threonine-protein kinase [K04456; EC 2.7.11.1]
- akt3b (135785725): RAC serine/threonine-protein kinase [K04456; EC 2.7.11.1]
- akt3a (135787191): RAC serine/threonine-protein kinase [K04456; EC 2.7.11.1]
- chuk (135787038): inhibitor of nuclear factor kappa-B kinase subunit alpha [K04467; EC 2.7.11.10]
- 135721007: rho-related GTP-binding protein RhoA-B-like [K04513]
- rhocb (135729458): (RefSeq) rho-related GTP-binding protein RhoA-D [K04513]
- rhoab (135729459): (RefSeq) rho-related GTP-binding protein RhoA-B [K04513]
- rhoaa (135730471): (RefSeq) rho-related GTP-binding protein RhoA-A [K04513]
- rhoca (135770053): (RefSeq) ras homolog family member Ca [K04513]
- 135772923: rho-related GTP-binding protein RhoA-C [K04513]
- 135775904: transforming protein RhoA-like [K04513]
- 135760253: insulin [K04526]
- ins (135783030): (RefSeq) insulin [K04526]
- insrb (135725206): insulin receptor [K04527; EC 2.7.10.1]
- insra (135767349): insulin receptor [K04527; EC 2.7.10.1]
- 135739473: ribosomal protein S6 kinase beta [K04688; EC 2.7.11.1]
- rps6kb1a (135740318): ribosomal protein S6 kinase beta [K04688; EC 2.7.11.1]
- rps6kb1b (135771240): ribosomal protein S6 kinase beta [K04688; EC 2.7.11.1]
- igf1ra (135773557): insulin-like growth factor 1 receptor [K05087; EC 2.7.10.1]
- igf1rb (135783470): insulin-like growth factor 1 receptor [K05087; EC 2.7.10.1]
- igf1 (135774869): (RefSeq) insulin-like growth factor I [K05459]
- pdpk1a (135738449): 3-phosphoinositide dependent protein kinase-1 [K06276; EC 2.7.11.1]
- pdpk1b (135740408): 3-phosphoinositide dependent protein kinase-1 [K06276; EC 2.7.11.1]
- 135750804: amino acid transporter heavy chain SLC3A2-like [K06519]
- 135750848: amino acid transporter heavy chain SLC3A2-like [K06519]
- slc3a2b (135776391): (RefSeq) solute carrier family 3 member 2b [K06519]
- prkaa2 (135739059): 5'-AMP-activated protein kinase, catalytic alpha subunit [K07198; EC 2.7.11.31]
- prkaa1 (135748850): 5'-AMP-activated protein kinase, catalytic alpha subunit [K07198; EC 2.7.11.31]
- mtor (135753295): serine/threonine-protein kinase mTOR [K07203; EC 2.7.11.1]
- 135717803: regulatory-associated protein of mTOR isoform X1 [K07204]
- rptor (135734397): regulatory associated protein of mTOR [K07204]
- eif4ebp1 (135776241): eukaryotic translation initiation factor 4E binding protein 1 [K07205]
- tsc1b (135721743): tuberous sclerosis 1 [K07206]
- tsc1a (135732288): tuberous sclerosis 1 [K07206]
- tsc2 (135785667): (RefSeq) tuberin isoform X1 [K07207]
- rheb (135740524): Ras homolog enriched in brain [K07208]
- ikbkb (135730400): inhibitor of nuclear factor kappa-B kinase subunit beta [K07209; EC 2.7.11.10]
- stk11 (135767220): serine/threonine-protein kinase 11 [K07298; EC 2.7.11.1]
- 135758593: GTPase KRas [K07827]
- kras (135781601): GTPase KRas [K07827]
- nras (135751960): (RefSeq) GTPase NRas [K07828]
- mlst8 (135720414): target of rapamycin complex subunit LST8 [K08266]
- rictora (135732725): rapamycin-insensitive companion of mTOR [K08267]
- rictorb (135776246): rapamycin-insensitive companion of mTOR [K08267]
- ulk2 (135771170): serine/threonine-protein kinase ULK2 [K08269; EC 2.7.11.1]
- ddit4 (135757622): DNA-damage-inducible transcript 4 [K08270]
- strada (135760132): STE20-related kinase adapter protein alpha [K08271]
- 135746817: calcium binding protein 39 [K08272]
- cab39l1 (135755751): calcium binding protein 39 [K08272]
- cab39 (135770748): calcium binding protein 39 [K08272]
- 135785854: calcium binding protein 39 [K08272]
- flcn (135743490): folliculin [K09594]
- clip1b (135744616): CAP-Gly domain-containing linker protein 1 [K10421]
- clip1a (135774406): CAP-Gly domain-containing linker protein 1 [K10421]
- telo2 (135740430): telomere length regulation protein [K11137]
- sgk2b (135743250): serum/glucocorticoid-regulated kinase 1 [K13302; EC 2.7.11.1]
- sgk1 (135775360): serum/glucocorticoid-regulated kinase 1 [K13302; EC 2.7.11.1]
- 135783428: serum/glucocorticoid-regulated kinase 1 [K13302; EC 2.7.11.1]
- slc7a5 (135781234): solute carrier family 7 (L-type amino acid transporter), member 5 [K13780]
- sec13 (135741144): protein transport protein SEC13 [K14004]
- 135728097: nucleoporin SEH1 [K14299]
- seh1l (135782697): nucleoporin SEH1 [K14299]
- slc38a9 (135718220): solute carrier family 38 (sodium-coupled neutral amino acid transporter), member 9 [K14995]
- rnf152 (135766899): E3 ubiquitin-protein ligase RNF152 [K15705; EC 2.3.2.27]
- lpin1b (135738375): (RefSeq) phosphatidate phosphatase LPIN1 isoform X1 [K15728; EC 3.1.3.4]
- lpin2 (135766951): (RefSeq) phosphatidate phosphatase LPIN2 isoform X1 [K15728; EC 3.1.3.4]
- lpin1a (135777990): (RefSeq) phosphatidate phosphatase LPIN1 isoform X1 [K15728; EC 3.1.3.4]
- 135783226: phosphatidate phosphatase LPIN2 [K15728; EC 3.1.3.4]
- irs1 (135770840): insulin receptor substrate 1 [K16172]
- akt1s1 (135759026): proline-rich AKT1 substrate 1 [K16184]
- rraga (135770706): Ras-related GTP-binding protein A/B [K16185]
- rragd (135727097): Ras-related GTP-binding protein C/D [K16186]
- rragcb (135775398): Ras-related GTP-binding protein C/D [K16186]
- rragca (135788910): Ras-related GTP-binding protein C/D [K16186]
- stradb (135783181): STE20-related kinase adapter protein beta [K17532]
- prkcba (135735744): classical protein kinase C beta type [K19662; EC 2.7.11.13]
- prkcbb (135763909): classical protein kinase C beta type [K19662; EC 2.7.11.13]
- prkcg (135727854): classical protein kinase C gamma type [K19663; EC 2.7.11.13]
- grb10b (135728129): growth factor receptor-bound protein 10 [K20064]
- grb10a (135778163): growth factor receptor-bound protein 10 [K20064]
- sesn2 (135780315): sestrin 2 [K20394]
- tbc1d7 (135738429): TBC1 domain family member 7 [K20396]
- lamtor1 (135770702): ragulator complex protein LAMTOR1 [K20397]
- lamtor2 (135789180): ragulator complex protein LAMTOR2 [K20398]
- lamtor4 (135749804): ragulator complex protein LAMTOR4 [K20399]
- fnip1 (135776743): folliculin-interacting protein 1 [K20400]
- fnip2 (135735913): folliculin-interacting protein 2 [K20401]
- 135718901: DEP domain-containing mTOR-interacting protein [K20402]
- deptor (135743510): DEP domain-containing mTOR-interacting protein [K20402]
- tti1 (135750345): TELO2-interacting protein 1 [K20403]
- depdc5 (135779655): SEA/GATOR complex protein SEA1/DEPDC5 [K20404]
- nprl2 (135734399): nitrogen permease regulator 2 [K20405]
- nprl3 (135733227): nitrogen permease regulator 3 [K20406]
- mios (135789188): SEA/GATOR complex protein SEA4/MIOS [K20407]
- wdr24 (135740415): SEA/GATOR complex protein SEA2/WDR24 [K20408]
- wdr59 (135773886): SEA/GATOR complex protein SEA3/WDR59 [K20409]
- mapkap1 (135732828): target of rapamycin complex 2 subunit MAPKAP1/AVO1 [K20410]
- prr5b (135745935): proline-rich protein 5 [K20411]
- 135778721: proline-rich protein 5 [K20411]
- prr5a (135781448): proline-rich protein 5 [K20411]
- prr5l (135781474): proline-rich protein 5 [K20411]
- ulk1b (135721705): serine/threonine-protein kinase ULK1 [K21357; EC 2.7.11.1]
- ulk1a (135729590): serine/threonine-protein kinase ULK1 [K21357; EC 2.7.11.1]
- castor1 (135732683): cytosolic arginine sensor for mTORC1 subunit 1 [K23080]
- castor2 (135774252): cytosolic arginine sensor for mTORC1 subunit 2 [K23081]

This pathway is mTOR signaling pathway - Paramisgurnus dabryanus (large-scale loach).
KEGG pathway pdab04150
Class: Environmental Information Processing > Signal transduction
